UDP-N-acetyl-alpha-D-glucosamine biosynthesis in Thermomonospora umbrina

Class: Nucleotide-sugar biosynthesis. Proteins placed by automatic annotation (unreviewed entries).

Sub-pathway: UDP-N-acetyl-alpha-D-glucosamine from N-acetyl-alpha-D-glucosamine 1-phosphate
Step 1 of 1: UDP-N-acetylglucosamine diphosphorylase (EC 2.7.7.23); glucosamine-1-phosphate N-acetyltransferase (EC 2.3.1.157). Genes: glmU (DFJ69_1600, A0A3D9ST74)
  N-acetyl-alpha-D-glucosamine 1-phosphate + UTP + H(+) = UDP-N-acetyl-alpha-D-glucosamine + diphosphate [RHEA:13509]
  alpha-D-glucosamine 1-phosphate + acetyl-CoA = N-acetyl-alpha-D-glucosamine 1-phosphate + CoA + H(+) [RHEA:13725]
